Pathway: Alanine, aspartate and glutamate metabolism - Cryptococcus gattii
KEGG pathway cgi00250
Organism: Cryptococcus gattii (Eukaryotes > Fungi > Basidiomycetes > Tremellomycetes)
Projected from a reference pathway through KEGG orthologs, so not all of it need apply to this organism.
Class: Metabolism > Amino acid metabolism

[GABA (gamma-Aminobutyrate) shunt (module M00027, complete in this genome)]
1. L-Glutamate => 4-Aminobutanoate. L-Glutamate <=> 4-Aminobutanoate + CO2 (R00261, EC 4.1.1.15). Catalysed by glutamate decarboxylase: CGB_J0580C.
2. 4-Aminobutanoate <=> Succinate semialdehyde. 4-Aminobutanoate + 2-Oxoglutarate <=> Succinate semialdehyde + L-Glutamate (R01648, EC 2.6.1.19). Catalysed by 4-aminobutyrate aminotransferase: CGB_C6790W; 4-aminobutyrate aminotransferase / (S)-3-amino-2-methylpropionate transaminase: CGB_D4450W, CGB_E2380C.
3. Succinate semialdehyde => Succinate. Succinate semialdehyde + NAD+ + H2O <=> Succinate + NADH + H+ (R00713, EC 1.2.1.16). Catalysed by succinate-semialdehyde dehydrogenase / glutarate-semialdehyde dehydrogenase: CGB_D4010W, CGB_H1440W. Alternatively: Succinate semialdehyde + NADP+ + H2O <=> Succinate + NADPH + H+ (R00714, EC 1.2.1.16, 1.2.1.79). Catalysed by succinate-semialdehyde dehydrogenase / glutarate-semialdehyde dehydrogenase: CGB_D4010W, CGB_H1440W.

[Further reactions]
* L-Glutamate <=> Ammonia + 2-Oxoglutarate. L-Glutamate + NAD+ + H2O <=> 2-Oxoglutarate + Ammonia + NADH + H+ (R00243, EC 1.4.1.2). Catalysed by glutamate dehydrogenase: CGB_J2380W.
* L-Glutamine + 2-Oxoglutarate => L-Glutamate. 2 L-Glutamate + NAD+ <=> L-Glutamine + 2-Oxoglutarate + NADH + H+ (R00093, EC 1.4.1.14). Catalysed by glutamate synthase (NADH): CGB_I4060C.
* L-Glutamate <=> Ammonia + 2-Oxoglutarate. L-Glutamate + NADP+ + H2O <=> 2-Oxoglutarate + Ammonia + NADPH + H+ (R00248, EC 1.4.1.4). Catalysed by glutamate dehydrogenase (NADP+): CGB_C1440C.
* L-Glutamate => L-Glutamine. ATP + L-Glutamate + Ammonia <=> ADP + Orthophosphate + L-Glutamine (R00253, EC 6.3.1.2). Catalysed by glutamine synthetase: CGB_A4510W, CGB_A7680C.
* L-Glutamine => Ammonia + L-Glutamate. L-Glutamine + H2O <=> L-Glutamate + Ammonia (R00256, EC 6.3.5.5). Catalysed by carbamoyl-phosphate synthase large subunit: CGB_M1380W; carbamoyl-phosphate synthase small subunit: CGB_D3280C; carbamoyl-phosphate synthase / aspartate carbamoyltransferase: CGB_A6470C.
* L-Glutamine => Carbamoyl phosphate. 2 ATP + L-Glutamine + HCO3- + H2O <=> 2 ADP + Orthophosphate + L-Glutamate + Carbamoyl phosphate (R00575, EC 6.3.5.5). Catalysed by carbamoyl-phosphate synthase large subunit: CGB_M1380W; carbamoyl-phosphate synthase small subunit: CGB_D3280C; carbamoyl-phosphate synthase / aspartate carbamoyltransferase: CGB_A6470C.
* 2-Oxoglutaramate => 2-Oxoglutarate. 2-Oxoglutaramate + H2O <=> 2-Oxoglutarate + Ammonia (R00269, EC 3.5.1.3). Catalysed by omega-amidase: CGB_C7620C.
* L-Glutamine => D-Glucosamine 6-phosphate. L-Glutamine + D-Fructose 6-phosphate <=> L-Glutamate + D-Glucosamine 6-phosphate (R00768, EC 2.6.1.16). Catalysed by glutamine---fructose-6-phosphate transaminase (isomerizing): CGB_D5440W.
* L-Glutamine => 5-Phosphoribosylamine. 5-Phosphoribosylamine + Diphosphate + L-Glutamate <=> L-Glutamine + 5-Phospho-alpha-D-ribose 1-diphosphate + H2O (R01072, EC 2.4.2.14). Catalysed by amidophosphoribosyltransferase: CGB_C7010C.
* (S)-1-Pyrroline-5-carboxylate <=> L-Glutamate. (S)-1-Pyrroline-5-carboxylate + NAD+ + 2 H2O <=> L-Glutamate + NADH + H+ (R00707, EC 1.2.1.88). Catalysed by 1-pyrroline-5-carboxylate dehydrogenase: CGB_L3110W.
* (S)-1-Pyrroline-5-carboxylate <=> L-Glutamate. (S)-1-Pyrroline-5-carboxylate + NADP+ + 2 H2O <=> L-Glutamate + NADPH + H+ (R00708, EC 1.2.1.88). Catalysed by 1-pyrroline-5-carboxylate dehydrogenase: CGB_L3110W.
* L-Alanine <=> Pyruvate. L-Alanine + 2-Oxoglutarate <=> Pyruvate + L-Glutamate (R00258, EC 2.6.1.2). Catalysed by alanine transaminase: CGB_G4620C.
* L-Alanine => Pyruvate. L-Alanine + Glyoxylate <=> Pyruvate + Glycine (R00369, EC 2.6.1.44). Catalysed by alanine-glyoxylate transaminase / serine-glyoxylate transaminase / serine-pyruvate transaminase: CGB_D1540C.
* 2-Oxosuccinamate => Oxaloacetate. 2-Oxosuccinamate + H2O <=> Oxaloacetate + Ammonia (R00348, EC 3.5.1.3). Catalysed by omega-amidase: CGB_C7620C.
* L-Aspartate <=> Oxaloacetate. L-Aspartate + 2-Oxoglutarate <=> Oxaloacetate + L-Glutamate (R00355, EC 2.6.1.1). Catalysed by aspartate aminotransferase, mitochondrial: CGB_E2270W, CGB_M0340W, CGB_M1170C.
* L-Aspartate <=> L-Asparagine. ATP + L-Aspartate + L-Glutamine + H2O <=> AMP + Diphosphate + L-Asparagine + L-Glutamate (R00578, EC 6.3.5.4). Catalysed by asparagine synthase (glutamine-hydrolysing): CGB_L0620C.
* L-Aspartate => N6-(1,2-Dicarboxyethyl)-AMP. GTP + IMP + L-Aspartate <=> GDP + Orthophosphate + N6-(1,2-Dicarboxyethyl)-AMP (R01135, EC 6.3.4.4). Catalysed by adenylosuccinate synthase: CGB_C7060C.
* N6-(1,2-Dicarboxyethyl)-AMP => Fumarate. N6-(1,2-Dicarboxyethyl)-AMP <=> Fumarate + AMP (R01083, EC 4.3.2.2). Catalysed by adenylosuccinate lyase: CGB_G2320W.
* L-Aspartate => N-Carbamoyl-L-aspartate. Carbamoyl phosphate + L-Aspartate <=> Orthophosphate + N-Carbamoyl-L-aspartate (R01397, EC 2.1.3.2). Catalysed by carbamoyl-phosphate synthase / aspartate carbamoyltransferase: CGB_A6470C.
* L-Aspartate => N-(L-Arginino)succinate. ATP + L-Citrulline + L-Aspartate <=> AMP + Diphosphate + N-(L-Arginino)succinate (R01954, EC 6.3.4.5). Catalysed by argininosuccinate synthase: CGB_J1580C.
* N-(L-Arginino)succinate => Fumarate. N-(L-Arginino)succinate <=> Fumarate + L-Arginine (R01086, EC 4.3.2.1). Catalysed by argininosuccinate lyase: CGB_C6530W.

[Compounds on the reference map, across all species]
Ammonia; Pyruvate; L-Glutamate; 2-Oxoglutarate; Oxaloacetate; L-Alanine; Succinate; L-Aspartate; L-Glutamine; Fumarate; L-Asparagine; Citrate; Carbamoyl phosphate; Succinate semialdehyde; 4-Aminobutanoate; D-Glucosamine 6-phosphate; D-Aspartate; N-Carbamoyl-L-aspartate; 2-Oxoglutaramate; N-Acetyl-L-aspartate; 2-Oxosuccinamate; 5-Phosphoribosylamine; N-(L-Arginino)succinate; N6-(1,2-Dicarboxyethyl)-AMP; (S)-1-Pyrroline-5-carboxylate; N-Acetylaspartylglutamate; beta-Citryl-L-glutamate; N-Acetylaspartylglutamylglutamate

[Modules complete in this genome]
* GABA (gamma-Aminobutyrate) shunt (M00027)

[Related pathways]
* Glycolysis / Gluconeogenesis; Citrate cycle (TCA cycle); Arginine biosynthesis; Purine metabolism; Pyrimidine metabolism; Glycine, serine and threonine metabolism; Monobactam biosynthesis; Lysine biosynthesis; Arginine and proline metabolism; Histidine metabolism; beta-Alanine metabolism; Cyanoamino acid metabolism; D-Amino acid metabolism; Glutathione metabolism; Amino sugar and nucleotide sugar metabolism; Pyruvate metabolism; Glyoxylate and dicarboxylate metabolism; Butanoate metabolism; C5-Branched dibasic acid metabolism; Nicotinate and nicotinamide metabolism; Pantothenate and CoA biosynthesis; Porphyrin metabolism; Nitrogen metabolism
